Taurine and hypotaurine metabolism in uncultured Sulfuricurvum sp. RIFRC-1
Subsystem of Path2Models BMID000000142380, a genome-scale metabolic model of uncultured Sulfuricurvum sp. RIFRC-1. It holds 4 reactions and 7 genes.
The model assigns no subsystems; reactions are grouped by the KEGG pathway of their KEGG reaction, so a group may be only a fragment of its pathway. Arrows are two-way because the pipeline did not curate directions.

reaction | equation | compartment | EC | gene rule | PMID
MNXR621_i: L-Alanine:NAD+ oxidoreductase (deaminating) | H2O + L-alanine zwitterion + NAD(+) ⇌ H(+) + NADH(2-) + NH4(+) + pyruvate | intracellular | 1.4.1.1 | B649_06895 | -
MNXR32818_i: L-glutamate:NAD+ oxidoreductase (deaminating) | H2O + NAD(+) + L-glutamate ⇌ H(+) + NADH(2-) + NH4(+) + 2-oxoglutarate | intracellular | 1.4.1.2, 1.4.1.3, 1.4.1.4 | B649_04820 or B649_04705 or B649_04710 or B649_05330 | -
MNXR4502_i: acetyl-CoA:phosphate acetyltransferase | CoA + acetyl phosphate(2-) ⇌ acetyl-CoA(4-) + phosphate | intracellular | 2.3.1.8 | B649_05430 | -
MNXR390_i: ATP:acetate phosphotransferase | acetyl phosphate(2-) + ADP ⇌ acetate + ATP | intracellular | 2.7.2.1, 2.7.2.15 | B649_05425 | -

Genes: B649_06895, B649_05430, B649_05425, B649_04820, B649_04705, B649_04710, B649_05330